Thiamine metabolism - Geobacillus thermoleovorans KCTC 3570
KEGG pathway gtk00730
Organism: Geobacillus thermoleovorans KCTC 3570 (Prokaryotes > Bacteria > Bacilli > Geobacillus)
The steps and any description are KEGG's general ones. This genome's genes are matched to them by orthology.
Class: Metabolism > Metabolism of cofactors and vitamins

## Thiamine salvage pathway, HMP/HET => TMP (module M00899, complete in this genome)
(1) 5-(2-Hydroxyethyl)-4-methylthiazole => 4-Methyl-5-(2-phosphooxyethyl)thiazole. ATP + 5-(2-Hydroxyethyl)-4-methylthiazole <=> ADP + 4-Methyl-5-(2-phosphooxyethyl)thiazole (R04448, EC 2.7.1.50). Catalysed by hydroxyethylthiazole kinase: GT3570_07290.
(2) New starting compound: 4-Amino-5-hydroxymethyl-2-methylpyrimidine => 4-Amino-2-methyl-5-(phosphooxymethyl)pyrimidine. ATP + 4-Amino-5-hydroxymethyl-2-methylpyrimidine <=> ADP + 4-Amino-2-methyl-5-(phosphooxymethyl)pyrimidine (R03471, EC 2.7.1.49). Catalysed by hydroxymethylpyrimidine/phosphomethylpyrimidine kinase: GT3570_07295.
(3) 4-Amino-2-methyl-5-(phosphooxymethyl)pyrimidine => 4-Amino-5-hydroxymethyl-2-methylpyrimidine diphosphate. ATP + 4-Amino-2-methyl-5-(phosphooxymethyl)pyrimidine <=> ADP + 4-Amino-5-hydroxymethyl-2-methylpyrimidine diphosphate (R04509, EC 2.7.4.7). Catalysed by hydroxymethylpyrimidine/phosphomethylpyrimidine kinase: GT3570_07295.
(4) 4-Amino-5-hydroxymethyl-2-methylpyrimidine diphosphate + 4-Methyl-5-(2-phosphooxyethyl)thiazole => Thiamin monophosphate. 4-Amino-5-hydroxymethyl-2-methylpyrimidine diphosphate + 4-Methyl-5-(2-phosphooxyethyl)thiazole <=> Diphosphate + Thiamin monophosphate (R03223, EC 2.5.1.3). Catalysed by thiamine-phosphate pyrophosphorylase: thiE (GT3570_07300).

## Thiamine biosynthesis, prokaryotes, AIR (+ DXP/glycine) => TMP/TPP (module M00895, partly present)
(1) Sulfur-carrier protein => Adenylyl-[sulfur-carrier protein]. Sulfur-carrier protein + ATP <=> Adenylyl-[sulfur-carrier protein] + Diphosphate (R07459, EC 2.7.7.73). Catalysed by sulfur carrier protein ThiS adenylyltransferase: GT3570_03015.
(2) Adenylyl-[sulfur-carrier protein] => Thiocarboxy-[sulfur-carrier protein]. [Enzyme]-S-sulfanylcysteine + Adenylyl-[sulfur-carrier protein] + Reduced acceptor <=> AMP + Thiocarboxy-[sulfur-carrier protein] + [Enzyme]-cysteine + Acceptor (R07461, EC 2.8.1.4). Catalysed by tRNA uracil 4-sulfurtransferase: GT3570_13680.
(3) New starting compound: Glycine => Iminoglycine. Glycine + Oxygen <=> Iminoglycine + Hydrogen peroxide (R07463, EC 1.4.3.19). Catalysed by glycine oxidase: GT3570_03000.
(4) 1-Deoxy-D-xylulose 5-phosphate + Iminoglycine + Thiocarboxy-[sulfur-carrier protein] => 2-[(2R,5Z)-2-Carboxy-4-methylthiazol-5(2H)-ylidene]ethyl phosphate. 1-Deoxy-D-xylulose 5-phosphate + Iminoglycine + Thiocarboxy-[sulfur-carrier protein] <=> 2-[(2R,5Z)-2-Carboxy-4-methylthiazol-5(2H)-ylidene]ethyl phosphate + Sulfur-carrier protein + 2 H2O (R10247, EC 2.8.1.10). Catalysed by thiazole synthase: GT3570_03010.
(5) 2-[(2R,5Z)-2-Carboxy-4-methylthiazol-5(2H)-ylidene]ethyl phosphate <=> 2-(2-Carboxy-4-methylthiazol-5-yl)ethyl phosphate (R09977, EC 5.3.99.10). Catalysed by thiazole tautomerase (transcriptional regulator TenI): GT3570_02995.
(6) New starting compound: Aminoimidazole ribotide => 4-Amino-2-methyl-5-(phosphooxymethyl)pyrimidine. Aminoimidazole ribotide + S-Adenosyl-L-methionine <=> 4-Amino-2-methyl-5-(phosphooxymethyl)pyrimidine + 5'-Deoxyadenosine + L-Methionine + Formate + CO (R03472, EC 4.1.99.17). Catalysed by phosphomethylpyrimidine synthase: GT3570_01845.
(7) 4-Amino-2-methyl-5-(phosphooxymethyl)pyrimidine => 4-Amino-5-hydroxymethyl-2-methylpyrimidine diphosphate. Reaction R04509 (GT3570_07295), as in step 3 of module M00899.
(8) 4-Amino-5-hydroxymethyl-2-methylpyrimidine diphosphate + 2-(2-Carboxy-4-methylthiazol-5-yl)ethyl phosphate => Thiamin monophosphate. 4-Amino-5-hydroxymethyl-2-methylpyrimidine diphosphate + 2-(2-Carboxy-4-methylthiazol-5-yl)ethyl phosphate <=> Thiamin monophosphate + Diphosphate + CO2 (R10712, EC 2.5.1.3). Catalysed by thiamine-phosphate pyrophosphorylase: thiE.
(9) Thiamin monophosphate => Thiamin diphosphate. Reaction R00617. No gene is listed for this step.

## Further reactions
  Thiamin monophosphate => Thiamine. Thiamin monophosphate + H2O <=> Thiamine + Orthophosphate (R02135, EC 3.1.3.1, 3.1.3.100). Catalysed by alkaline phosphatase: GT3570_13230; ribosome biogenesis GTPase / thiamine phosphate phosphatase: GT3570_05525.
  Thiamine => Thiamin diphosphate. ATP + Thiamine <=> AMP + Thiamin diphosphate (R00619, EC 2.7.6.2). Catalysed by thiamine pyrophosphokinase: GT3570_05535.
  Thiamin diphosphate => Thiamin monophosphate. Thiamin diphosphate + H2O <=> Thiamin monophosphate + Orthophosphate (R00615, EC 3.6.1.-). Catalysed by ribosome biogenesis GTPase / thiamine phosphate phosphatase: GT3570_05525.
  Thiamin diphosphate => Thiamin triphosphate. Thiamin diphosphate + ADP <=> Thiamin triphosphate + AMP (R11319, EC 2.7.4.3). Catalysed by adenylate kinase: GT3570_00695.
  Thiamine => 4-Amino-5-hydroxymethyl-2-methylpyrimidine + 5-(2-Hydroxyethyl)-4-methylthiazole. Thiamine + H2O <=> 4-Amino-5-hydroxymethyl-2-methylpyrimidine + 5-(2-Hydroxyethyl)-4-methylthiazole + H+ (R02133, EC 3.5.99.2). Catalysed by thiaminase (transcriptional activator TenA): GT3570_02975.
  4-Amino-5-aminomethyl-2-methylpyrimidine => 4-Amino-5-hydroxymethyl-2-methylpyrimidine. 4-Amino-5-aminomethyl-2-methylpyrimidine + H2O <=> 4-Amino-5-hydroxymethyl-2-methylpyrimidine + Ammonia (R09993, EC 3.5.99.2). Catalysed by thiaminase (transcriptional activator TenA): GT3570_02975.
  D-Glyceraldehyde 3-phosphate + Pyruvate => 1-Deoxy-D-xylulose 5-phosphate. Pyruvate + D-Glyceraldehyde 3-phosphate <=> 1-Deoxy-D-xylulose 5-phosphate + CO2 (R05636, EC 2.2.1.7). Catalysed by 1-deoxy-D-xylulose-5-phosphate synthase: GT3570_11600.
  [Enzyme]-cysteine + L-Cysteine => [Enzyme]-S-sulfanylcysteine. [Enzyme]-cysteine + L-Cysteine <=> [Enzyme]-S-sulfanylcysteine + L-Alanine (R07460, EC 2.8.1.7). Catalysed by cysteine desulfurase: GT3570_09975, GT3570_12555, GT3570_12745, GT3570_13685.

## Modules complete in this genome
  Thiamine salvage pathway, HMP/HET => TMP (M00899)
